One subsystem of EMBL GEMs Pacificibacter marinus DSM 25228, a genome-scale metabolic model of Pacificibacter marinus DSM 25228: 5 reactions and 2 genes.
The model file names no subsystems; reactions are grouped by the subsystem or pathway that their identifiers have in BiGG, VMH, KEGG or MetaCyc, so a group may be only a fragment of its pathway.

1. 3-hydroxyacyl-CoA dehydratase (3-hydroxyisobutyryl-CoA) (mitochondria), EC 4.2.1.17
   H2O + 2-Methylprop-2-enoyl-CoA → (S)-3-Hydroxyisobutyryl-CoA  (cytosol)

2. 2 Methylprop 2 enoyl CoA  2 Methylbut 2 enoyl CoA, EC 4.2.1.17
   H2O + Trans-2-Methylbut-2-enoyl-CoA ⇌ (S)-3-Hydroxy-2-methylbutyryl-CoA  (cytosol)
   Genes: WP_085847357.1

3. 3 hydroxyacyl CoA dehydrogenase  2 Methylacetoacetyl CoA, EC 1.1.1.35
   NAD+ + (S)-3-Hydroxy-2-methylbutyryl-CoA ⇌ H+ + NADH + 2-Methyl-3-acetoacetyl-CoA  (cytosol)

4. 2-Methylacetyl-CoA thiolase, EC 2.3.1.9
   CoA + 2-Methyl-3-acetoacetyl-CoA → Acetyl-CoA + Propanoyl-CoA  (cytosol)
   Genes: WP_085850404.1

5. 2-oxoisovalerate dehydrogenase (acylating; 3-methyl-2-oxopentanoate), EC 1.2.1.25
   (S)-3-Methyl-2-oxopentanoate + CoA + NAD+ → CO2 + NADH + 2-Methylbutanoyl-CoA  (cytosol)

Subsystem: Valine, leucine and isoleucine degradation